Ubiquinone biosynthesis in Metabacillus sediminilitoris DSL-17

Genome GCF_009720625.1 (Bacilli); 3 of 9 orthologous groups present.

- UbiC, Chorismate lyase (COG3161; EC 4.1.3.40): GMB29_RS09760 (WP_136356449.1, 198 aa)
  chorismate = 4-hydroxybenzoate + pyruvate
- UbiH, 2-polyprenyl-6-methoxyphenol hydroxylase (COG0654; EC 1.14.13.240): GMB29_RS01110 (WP_136358486.1, 397 aa), GMB29_RS06360 (WP_136355410.1, 403 aa), GMB29_RS11270 (WP_211091280.1, 378 aa), GMB29_RS24285 (WP_136352369.1, 408 aa)
  a 2-(all-trans-polyprenyl)phenol + NADPH + O2 + H(+) = a 3-(all-trans-polyprenyl)benzene-1,2-diol + NADP(+) + H2O
- UbiG, 2-polyprenyl-6-hydroxyphenol methylase (COG2227; EC 2.1.1.222): GMB29_RS12145 (WP_136359053.1, 207 aa), GMB29_RS20020 (WP_136353335.1, 250 aa)
  a 3-(all-trans-polyprenyl)benzene-1,2-diol + S-adenosyl-L-methionine = a 2-methoxy-6-(all-trans-polyprenyl)phenol + S-adenosyl-L-homocysteine + H(+)
Not found in this genome: UbiA (COG0382), UbiD (COG0043), UbiX (COG0163), AarF (COG0661), COQ7 (COG2941), COQ4 (COG5031)
